# Amino acid metabolism > degradation > arginine > urease accessory protein activities > urease accessory protein (ureG)

Organism: Coffea canephora
Source: MapMan bin assignment (PLAZA 5.0)

Genes assigned to this bin (1):
- Cc09_g09370

Identifier: 4.2.1.3.3
Parent bin: Amino acid metabolism > degradation > arginine > urease accessory protein activities
